Gut microbiome atlas model msp_1296c: beta-Alanine metabolism
Organism: unclassified Ruminococcaceae (metagenomic species pangenome msp_1296c)
5 reactions.
The model file names no subsystems; reactions are grouped by the subsystem or pathway that their identifiers have in BiGG, VMH, KEGG or MetaCyc, so a group may be only a fragment of its pathway.

1. 3-Aminopropanoate:2-oxoglutarate aminotransferase (rxn00657), EC 2.6.1.19, 2.6.1.55
   2-Oxoglutarate + beta-Alanine <=> L-Glutamate + 3-Oxopropanoate  (cytosol)

2. L-Lysine:beta-alanine ligase (AMP-forming) (rxn00659), EC 6.3.2.11
   ATP + L-Lysine + beta-Alanine => PPi + AMP + beta-Alanyl-L-lysine  (cytosol)

3. L-Arginine:beta-alanine ligase (AMP-forming) (rxn00661), EC 6.3.2.11
   ATP + L-Arginine + beta-Alanine => PPi + AMP + beta-Alanyl-L-arginine  (cytosol)

4. (R)-Pantoate:beta-alanine ligase (AMP-forming) (rxn01791), EC 6.3.2.1
   ATP + beta-Alanine + Pantoate => PPi + AMP + PAN  (cytosol)

5. 3-Hydroxypropionyl-CoA hydro-lyase (rxn02181), EC 4.2.1.17
   3-Hydroxypropanoyl-CoA <=> H2O + Acrylyl-CoA  (cytosol)